Organism: Quercus lobata
Source: ValleyoakCyc enzyme list, placed on PMN pathways by enzyme name (computationally predicted pathway/genome database)

Steps:
1. L-glutamate + ATP => γ-L-glutamyl 5-phosphate + ADP (EC 2.7.2.11)
   enzyme: glutamate 5-kinase, encoded by QL07P026427, QL07P028781, QL08P061656, QL08P061661
2. γ-L-glutamyl 5-phosphate + NADPH + H+ => L-glutamate 5-semialdehyde + phosphate + NADP+ (EC 1.2.1.41)
   enzyme: glutamate-5-semialdehyde dehydrogenase, encoded by QL07P026427, QL07P028781, QL08P061656, QL08P061661
3. L-ornithine + 2-oxoglutarate => L-glutamate + L-glutamate 5-semialdehyde (EC 2.6.1.13)
   enzyme: ornithine aminotransferase, encoded by QL05P055819, QL05P057206
4. L-glutamate 5-semialdehyde <=> H+ + H2O + (S)-1-pyrroline-5-carboxylate (spontaneous)
   follows step 2
5. (S)-1-pyrroline-5-carboxylate + NAD(P)H + 2 H+ => L-proline + NAD(P)+ (EC 1.5.1.2)
   enzyme: pyrroline-5-carboxylate reductase, encoded by QL07P007726

Genes (7): QL07P026427, QL07P028781, QL08P061656, QL08P061661, DELTA-OAT, QL05P057206, P5CR

Pathway name: L-proline biosynthesis III

Identifier: PWY-3341
Pathway class: L-proline Biosynthesis
Evidence in the reference record: experimental
References: PMID 8022935, 1384052, 9576796, 8103048, 15032841, 12602867, 14742440

Summary (from the reference record of this pathway):
In addition to be a major constituent of proteins, proline also acts as an osmotic protectant in bacteria, plants and animals that are under osmotic stress. In Arabidopsis, proline can account for up to 20% of the free amino acid pool after salt stress[PMID 8022935]. There are two alternative routes in proline biosynthesis in higher plants: the ornithine and the glutamate pathways. It is also known that, as in plants, both ornithine and glutamate are precursors of proline biosynthesis in microorganisms and mammals. The plant glutamate pathway differs from that in bacteria and human. In bacteria and human, the conversion of glutamate to glutamate-5-semialdehyde (GSA) is catalyzed by two enzymes via two consecutive reactions, whereas, in higher plants the conversion is catalyzed by a bi-functional enzyme in a single reaction[PMID 1384052]. Many research activities have been devoted to understand the relative contributions of the two alternative pathways to the increased proline accumulations under stress. Measurement of free proline content and gene expression and enzyme activity levels from salt-stress treated plants[PMID 9576796] showed that in young Arabidopsis plants, both the ornithine and the glutamate pathways contribute to the increase of proline level during osmotic stress, whereas, in adult plants, only the glutamate pathway plays an important role in proline accumulation. The decreased ornithine aminotransferase (OAT) and increased pyrroline-5-carboxylate synthetase (P5CS) transcripts level in salt-stressed month bean plants suggested that the glutamate pathway is the major contributor in proline accumulation upon osmotic stress[PMID 8103048]. The same study also found that the glutamate pathway is upregulated under nitrogen limitation, whereas, the ornithine pathway is prominent under high nitrogen input. Studies of transcripts level of P5CS and OAT and their correlations with the free proline content in Medicago, however, suggested that both the ornithine and the glutamate pathways contribute to the osmotic stress-induced proline accumulation[PMID 15032841]. Abscisic acid (ABA) and salt stress stimulate proline biosynthesis in plants[PMID 12602867]. On the other hand, phospholipase D (PLD) was shown a negative regulator of proline biosynthesis in Arabidopsis thaliana[PMID 14742440]. The first reaction catalyzed by P5CS is the rate-limiting step. P5CS is primarily regulated at the transcriptional level[PMID 9351242].
